Alanine, aspartate and glutamate metabolism - Halosimplex rubrum
KEGG pathway hrr00250
Organism: Halosimplex rubrum (Prokaryotes > Archaea > Methanobacteriota > Halosimplex)
The steps and any description are KEGG's general ones. This genome's genes are matched to them by orthology.
Class: Metabolism > Amino acid metabolism

## GABA (gamma-Aminobutyrate) shunt (module M00027, partly present)
1) L-Glutamate => 4-Aminobutanoate. Reaction R00261. No gene is listed for this step.
2) 4-Aminobutanoate <=> Succinate semialdehyde. 4-Aminobutanoate + 2-Oxoglutarate <=> Succinate semialdehyde + L-Glutamate (R01648, EC 2.6.1.19). Catalysed by 4-aminobutyrate aminotransferase: HZS55_17995.
3) Succinate semialdehyde => Succinate. Succinate semialdehyde + NAD+ + H2O <=> Succinate + NADH + H+ (R00713, EC 1.2.1.16). Catalysed by succinate-semialdehyde dehydrogenase / glutarate-semialdehyde dehydrogenase: HZS55_16775, HZS55_18230. Alternatively: Succinate semialdehyde + NADP+ + H2O <=> Succinate + NADPH + H+ (R00714, EC 1.2.1.16, 1.2.1.79). Catalysed by succinate-semialdehyde dehydrogenase / glutarate-semialdehyde dehydrogenase: HZS55_16775, HZS55_18230.

## Further reactions
- L-Glutamate <=> Ammonia + 2-Oxoglutarate. L-Glutamate + NAD+ + H2O <=> 2-Oxoglutarate + Ammonia + NADH + H+ (R00243, EC 1.4.1.3). Catalysed by glutamate dehydrogenase (NAD(P)+): HZS55_04675, HZS55_11315, HZS55_11670, HZS55_17715.
- L-Glutamate <=> Ammonia + 2-Oxoglutarate. L-Glutamate + NADP+ + H2O <=> 2-Oxoglutarate + Ammonia + NADPH + H+ (R00248, EC 1.4.1.3). Catalysed by glutamate dehydrogenase (NAD(P)+): HZS55_04675, HZS55_11315, HZS55_11670, HZS55_17715.
- L-Glutamate => L-Glutamine. ATP + L-Glutamate + Ammonia <=> ADP + Orthophosphate + L-Glutamine (R00253, EC 6.3.1.2). Catalysed by glutamine synthetase: glnA (HZS55_02540).
- L-Glutamine => Ammonia + L-Glutamate. L-Glutamine + H2O <=> L-Glutamate + Ammonia (R00256, EC 3.5.1.2, 6.3.5.5). Catalysed by carbamoyl-phosphate synthase large subunit: carB (HZS55_13300); carbamoyl-phosphate synthase small subunit: carA (HZS55_13335); phosphoribosylformylglycinamidine synthase subunit PurQ / glutaminase: purQ (HZS55_05005).
- L-Glutamine => Carbamoyl phosphate. 2 ATP + L-Glutamine + HCO3- + H2O <=> 2 ADP + Orthophosphate + L-Glutamate + Carbamoyl phosphate (R00575, EC 6.3.5.5). Catalysed by carbamoyl-phosphate synthase large subunit: carB; carbamoyl-phosphate synthase small subunit: carA.
- L-Glutamine => D-Glucosamine 6-phosphate. L-Glutamine + D-Fructose 6-phosphate <=> L-Glutamate + D-Glucosamine 6-phosphate (R00768, EC 2.6.1.16). Catalysed by glutamine---fructose-6-phosphate transaminase (isomerizing): glmS (HZS55_05650), glmS (HZS55_10930).
- L-Glutamine => 5-Phosphoribosylamine. 5-Phosphoribosylamine + Diphosphate + L-Glutamate <=> L-Glutamine + 5-Phospho-alpha-D-ribose 1-diphosphate + H2O (R01072, EC 2.4.2.14). Catalysed by amidophosphoribosyltransferase: purF (HZS55_17790).
- Pyruvate => L-Alanine. L-Alanine + NAD+ + H2O <=> Pyruvate + Ammonia + NADH + H+ (R00396, EC 1.4.1.1). Catalysed by alanine dehydrogenase: HZS55_03345.
- L-Aspartate <=> Oxaloacetate. L-Aspartate + 2-Oxoglutarate <=> Oxaloacetate + L-Glutamate (R00355, EC 2.6.1.1). Catalysed by aspartate aminotransferase: HZS55_10520, HZS55_20615.
- L-Aspartate => Oxaloacetate. L-Aspartate + H2O + Oxygen <=> Oxaloacetate + Ammonia + Hydrogen peroxide (R00357, EC 1.4.3.16). Catalysed by L-aspartate oxidase: HZS55_01160.
- L-Asparagine => L-Aspartate. L-Asparagine + H2O <=> L-Aspartate + Ammonia (R00485, EC 3.5.1.1). Catalysed by L-asparaginase / beta-aspartyl-peptidase: HZS55_02365.
- L-Aspartate <=> L-Asparagine. ATP + L-Aspartate + L-Glutamine + H2O <=> AMP + Diphosphate + L-Asparagine + L-Glutamate (R00578, EC 6.3.5.4). Catalysed by asparagine synthase (glutamine-hydrolysing): HZS55_05365, HZS55_10905, HZS55_12295.
- L-Aspartate => N6-(1,2-Dicarboxyethyl)-AMP. GTP + IMP + L-Aspartate <=> GDP + Orthophosphate + N6-(1,2-Dicarboxyethyl)-AMP (R01135, EC 6.3.4.4). Catalysed by adenylosuccinate synthase: HZS55_11950.
- N6-(1,2-Dicarboxyethyl)-AMP => Fumarate. N6-(1,2-Dicarboxyethyl)-AMP <=> Fumarate + AMP (R01083, EC 4.3.2.2). Catalysed by adenylosuccinate lyase: purB (HZS55_11390).
- L-Aspartate => N-Carbamoyl-L-aspartate. Carbamoyl phosphate + L-Aspartate <=> Orthophosphate + N-Carbamoyl-L-aspartate (R01397, EC 2.1.3.2). Catalysed by aspartate carbamoyltransferase catalytic subunit: pyrB (HZS55_16970); aspartate carbamoyltransferase regulatory subunit: HZS55_16965.
- L-Aspartate => N-(L-Arginino)succinate. ATP + L-Citrulline + L-Aspartate <=> AMP + Diphosphate + N-(L-Arginino)succinate (R01954, EC 6.3.4.5). Catalysed by argininosuccinate synthase: HZS55_04360.
- N-(L-Arginino)succinate => Fumarate. N-(L-Arginino)succinate <=> Fumarate + L-Arginine (R01086, EC 4.3.2.1). Catalysed by argininosuccinate lyase: argH (HZS55_04365).
